Prostate cancer - Capricornis sumatraensis (Sumatran serow)
KEGG pathway csum05215
Organism: Capricornis sumatraensis (Sumatran serow) (Eukaryotes > Animals > Mammals > Artiodactyla)
Derived from the reference map by orthology, which does not show that the pathway is active here.
Class: Human Diseases > Cancer: specific types

Prostate cancer constitutes a major health problem in Western countries. It is the most frequently diagnosed cancer among men and the second leading cause of male cancer deaths. The identification of key molecular alterations in prostate-cancer cells implicates carcinogen defenses (GSTP1), growth-factor-signaling pathways (NKX3.1, PTEN, and p27), and androgens (AR) as critical determinants of the phenotype of prostate-cancer cells. Glutathione S-transferases (GSTP1) are detoxifying enzymes. Cells of prostatic intraepithelial neoplasia, devoid of GSTP1, undergo genomic damage mediated by carcinogens. NKX3.1, PTEN, and p27 regulate the growth and survival of prostate cells in the normal prostate. Inadequate levels of PTEN and NKX3.1 lead to a reduction in p27 levels and to increased proliferation and decreased apoptosis. Androgen receptor (AR) is a transcription factor that is normally activated by its androgen ligand. During androgen withdrawal therapy, the AR signal transduction pathway also could be activated by amplification of the AR gene, by AR gene mutations, or by altered activity of AR coactivators. Through these mechanisms, tumor cells lead to the emergence of androgen-independent prostate cancer.

[Interactions and regulation (reference wiring, genes placed by orthology)]
* CDKN1B has lost its interaction with the complex of CDK2 + CCNE2/CCNE1.
* The complex of CDK2 + CCNE2/CCNE1 phosphorylates RB1.
* PTEN has lost its interaction with Phosphatidylinositol-3,4,5-trisphosphate.
* NKX3-1 has lost its interaction with AKT3/AKT1/AKT2.
* AKT3/AKT1/AKT2 activates MDM2, CHUK/IKBKB/IKBKG and MTOR by phosphorylation.
* AKT3/AKT1/AKT2 inhibits CASP9, BAD, FOXO1, CDKN1A, CDKN1B and GSK3B by phosphorylation.
* CHUK/IKBKB/IKBKG phosphorylates NFKBIA.
* MDM2 inhibits TP53.
* GSK3B inhibits ATF4 group (ATF4, CREB1, CREB5, CREB3L4, CREB3L2, CREB3, CREB3L3, CREB3L1) and CTNNB1 by phosphorylation.
* ATF4 group inhibits CREBBP/EP300.
* CREBBP/EP300 has lost its interaction with TP53.
* CTNNB1 inhibits CREBBP/EP300.
* CTNNB1 activates TCF7 group (TCF7, TCF7L1, TCF7L2, LEF1).
* TCF7 group induces expression of CCND1.
* E2F1/E2F2/E2F3 dissociates from RB1.
* PDGFA group (PDGFA, PDGFB, INS, PDGFD, PDGFC, IGF1, TGFA) activates EGFR group (EGFR, FGFR1, PDGFRA, ERBB2, INSRR, IGF1R, PDGFRB, FGFR2).
* EGFR group activates PIK3CB group (PIK3CB, PIK3CA, PIK3CD, PIK3R3, PIK3R2, PIK3R1) and GRB2.
* PIK3CB group activates PDPK1 and AKT3/AKT1/AKT2 via Phosphatidylinositol-3,4,5-trisphosphate.
* PDPK1 activates AKT3/AKT1/AKT2 by phosphorylation.
* GRB2 activates SOS2/SOS1.
* SOS2/SOS1 activates HRAS/KRAS/NRAS.
* HRAS/KRAS/NRAS activates BRAF/RAF1/ARAF.
* BRAF/RAF1/ARAF activates MAP2K1/MAP2K2 by phosphorylation.
* MAP2K1/MAP2K2 activates MAPK3/MAPK1 by phosphorylation.
* MAPK3/MAPK1 acts indirectly on AR.
* NFKB1/RELA dissociates from NFKBIA.
* NFKB1/RELA induces expression of BCL2.
* Dihydrotestosterone activates the complex of AR + HSP90AB1/HSP90AA1/HSP90B1.
* The complex of AR + HSP90AB1/HSP90AA1/HSP90B1 activates AR.
* Testosterone activates the complex of AR + HSP90AB1/HSP90AA1/HSP90B1.
* Progesterone/Flutamide/Estradiol-17beta activates the complex of AR + HSP90AB1/HSP90AA1/HSP90B1.

[Genes]
* PIK3CB (138077632): phosphatidylinositol-4,5-bisphosphate 3-kinase catalytic subunit alpha/beta/delta [K00922; EC 2.7.1.153]
* PIK3CA (138078664): phosphatidylinositol-4,5-bisphosphate 3-kinase catalytic subunit alpha/beta/delta [K00922; EC 2.7.1.153]
* PIK3CD (138090579): phosphatidylinositol-4,5-bisphosphate 3-kinase catalytic subunit alpha/beta/delta [K00922; EC 2.7.1.153]
* PTEN (138070131): phosphatidylinositol-3,4,5-trisphosphate 3-phosphatase and dual-specificity protein phosphatase PTEN [K01110; EC 3.1.3.16, 3.1.3.48, 3.1.3.67]
* PLAT (138078078): tissue plasminogen activator [K01343; EC 3.4.21.68]
* PLAU (138087363): urokinase plasminogen activator [K01348; EC 3.4.21.73]
* 138092342: matrix metalloproteinase-3 (stromelysin 1, progelatinase) [K01394; EC 3.4.24.17]
* CTNNB1 (138087350): catenin beta 1 [K02105]
* BAD (138082916): Bcl-2-antagonist of cell death [K02158]
* BCL2 (138097671): apoptosis regulator Bcl-2 [K02161]
* CDK2 (138077816): cyclin-dependent kinase 2 [K02206; EC 2.7.11.22]
* NFKB1 (138082416): nuclear factor NF-kappa-B p105 subunit [K02580]
* TCF7 (138085852): transcription factor 7 [K02620]
* PIK3R3 (138072990): phosphoinositide-3-kinase regulatory subunit alpha/beta/delta [K02649]
* PIK3R2 (138085299): phosphoinositide-3-kinase regulatory subunit alpha/beta/delta [K02649]
* PIK3R1 (138094606): phosphoinositide-3-kinase regulatory subunit alpha/beta/delta [K02649]
* HRAS (138083238): GTPase HRas [K02833]
* GSK3B (138083762): glycogen synthase kinase 3 beta [K03083; EC 2.7.11.26]
* SOS2 (138072822): son of sevenless [K03099]
* SOS1 (138073149): son of sevenless [K03099]
* HSP90AB1 (138069588): (RefSeq) heat shock protein HSP 90-beta [K04079]
* HSP90AA1 (138094872): (RefSeq) heat shock protein HSP 90-alpha [K04079]
* PDGFA (138076081): platelet-derived growth factor subunit A [K04359]
* EGFR (138087135): epidermal growth factor receptor [K04361; EC 2.7.10.1]
* FGFR1 (138079229): fibroblast growth factor receptor 1 [K04362; EC 2.7.10.1]
* PDGFRA (138082240): platelet-derived growth factor receptor alpha [K04363; EC 2.7.10.1]
* GRB2 (138083143): growth factor receptor-bound protein 2 [K04364]
* BRAF (138080429): B-Raf proto-oncogene serine/threonine-protein kinase [K04365; EC 2.7.11.1]
* RAF1 (138087579): RAF proto-oncogene serine/threonine-protein kinase [K04366; EC 2.7.11.1]
* MAP2K1 (138071502): mitogen-activated protein kinase kinase 1 [K04368; EC 2.7.12.2]
* MAP2K2 (138085478): mitogen-activated protein kinase kinase 2 [K04369; EC 2.7.12.2]
* MAPK3 (138075362): mitogen-activated protein kinase 1/3 [K04371; EC 2.7.11.24]
* MAPK1 (138093481): mitogen-activated protein kinase 1/3 [K04371; EC 2.7.11.24]
* ATF4 (138078201): cyclic AMP-dependent transcription factor ATF-4 [K04374]
* IL1R2 (138083216): interleukin 1 receptor type II [K04387]
* CASP9 (138090208): caspase 9 [K04399; EC 3.4.22.62]
* TP53 (138083162): tumor protein p53 [K04451]
* AKT3 (138090166): RAC serine/threonine-protein kinase [K04456; EC 2.7.11.1]
* AKT1 (138095368): RAC serine/threonine-protein kinase [K04456; EC 2.7.11.1]
* AKT2 (138095815): RAC serine/threonine-protein kinase [K04456; EC 2.7.11.1]
* CHUK (138070119): inhibitor of nuclear factor kappa-B kinase subunit alpha [K04467; EC 2.7.11.10]
* TCF7L1 (138082951): transcription factor 7-like 1 [K04490]
* TCF7L2 (138070171): transcription factor 7-like 2 [K04491]
* LEF1 (138081763): lymphoid enhancer-binding factor 1 [K04492]
* CREBBP (138076099): E1A/CREB-binding protein [K04498; EC 2.3.1.48]
* EP300 (138077895): E1A/CREB-binding protein [K04498; EC 2.3.1.48]
* CCND1 (138082879): G1/S-specific cyclin-D1 [K04503]
* INS (138082779): insulin [K04526]
* GRM1 (138089695): metabotropic glutamate receptor 1 [K04603]
* GRM5 (138084021): metabotropic glutamate receptor 5 [K04604]
* NFKBIA (138095131): NF-kappa-B inhibitor alpha [K04734]
* RELA (138083029): transcription factor p65 [K04735]
* ERBB2 (138082889): receptor tyrosine-protein kinase erbB-2 [K05083; EC 2.7.10.1]
* INSRR (138071700): insulin receptor-related receptor [K05086; EC 2.7.10.1]
* IGF1R (138094861): insulin-like growth factor 1 receptor [K05087; EC 2.7.10.1]
* PDGFRB (138085317): platelet-derived growth factor receptor beta [K05089; EC 2.7.10.1]
* FGFR2 (138070539): fibroblast growth factor receptor 2 [K05093; EC 2.7.10.1]
* PDGFD (138092477): platelet derived growth factor C/D [K05450]
* PDGFC (138093887): platelet derived growth factor C/D [K05450]
* IGF1 (138077911): insulin-like growth factor 1 [K05459]
* CREB1 (138076473): cyclic AMP-responsive element-binding protein 1 [K05870]
* PDPK1 (138076201): 3-phosphoinositide dependent protein kinase-1 [K06276; EC 2.7.11.1]
* RB1 (138088990): retinoblastoma-associated protein [K06618]
* E2F3 (138069709): transcription factor E2F3 [K06620]
* CDKN1B (138078462): cyclin-dependent kinase inhibitor 1B [K06624]
* CDKN1A (138098057): cyclin-dependent kinase inhibitor 1A [K06625]
* CCNE2 (138088588): G1/S-specific cyclin-E1 [K06626]
* CCNE1 (138096666): G1/S-specific cyclin-E1 [K06626]
* MDM2 (138077631): E3 ubiquitin-protein ligase Mdm2 [K06643; EC 2.3.2.27]
* FOXO1 (138088956): forkhead box protein O1 [K07201]
* MTOR (138090571): serine/threonine-protein kinase mTOR [K07203; EC 2.7.11.1]
* IKBKB (138077783): inhibitor of nuclear factor kappa-B kinase subunit beta [K07209; EC 2.7.11.10]
* IKBKG (138071406): inhibitor of nuclear factor kappa-B kinase subunit gamma [K07210]
* KRAS (138079170): GTPase KRas [K07827]
* NRAS (138070578): GTPase NRas [K07828]
* AR (138071189): androgen receptor [K08557]
* TGFA (138075431): transforming growth factor, alpha [K08774]
* ARAF (138070918): A-Raf proto-oncogene serine/threonine-protein kinase [K08845; EC 2.7.11.1]
* CREB5 (138079945): cyclic AMP-responsive element-binding protein 5 [K09047]
* CREB3L4 (138074071): cyclic AMP-responsive element-binding protein 3 [K09048]
* CREB3L2 (138080153): cyclic AMP-responsive element-binding protein 3 [K09048]
* CREB3 (138081377): cyclic AMP-responsive element-binding protein 3 [K09048]
* CREB3L3 (138085766): cyclic AMP-responsive element-binding protein 3 [K09048]
* CREB3L1 (138092475): cyclic AMP-responsive element-binding protein 3 [K09048]
* ZEB1 (138091293): zinc finger homeobox protein 1 [K09299]
* NKX3-1 (138080634): homeobox protein Nkx-3.1 [K09348]
* E2F2 (138077035): transcription factor E2F2 [K09389]
* ERG (138081047): transcriptional regulator ERG [K09435]
* HSP90B1 (138079245): (RefSeq) endoplasmin [K09487]
* TMPRSS2 (138079786): transmembrane protease serine 2 [K09633; EC 3.4.21.122]
* SRD5A2 (138092758): 3-oxo-5-alpha-steroid 4-dehydrogenase 2 [K12344; EC 1.3.1.22]
* FOLH1 (138082623): glutamate carboxypeptidase II (folate hydrolase 1) [K14592; EC 3.4.17.21]
* SLC19A1 (138085054): solute carrier family 19 (folate transporter), member 1 [K14609]
* SLC46A1 (138083102): MFS transporter, PCFT/HCP family, solute carrier family 46 (folate transporter), member 1 [K14613]
* ETV5 (138080485): ets translocation variant 5 [K15593]
* SPINT1 (138073787): Kunitz-type protease inhibitor 1 [K15619]
* PDGFB (138078402): platelet-derived growth factor subunit B [K17386]
* E2F1 (138091235): transcription factor E2F1 [K17454]
